Other glycan degradation - Lacipirellula limnantheis
KEGG pathway llh00511
Organism: Lacipirellula limnantheis (Prokaryotes > Bacteria > Planctomycetota > Lacipirellula)
Projected from a reference pathway through KEGG orthologs, so not all of it need apply to this organism.
Class: Metabolism > Glycan biosynthesis and metabolism

## Genes
nedA_1 (I41_28310): Sialidase precursor [K01186; EC 3.2.1.18]
nedA_3 (I41_48640): Sialidase precursor [K01186; EC 3.2.1.18]
I41_23640: O-Glycosyl hydrolase family 30 [K01201; EC 3.2.1.45]
